MapMan bin: Vesicle trafficking > post-Golgi trafficking > clathrin coated vesicle (CCV) machinery > AP-2 cargo adaptor complex > medium subunit mu (AP2M)
Species: Coffea canephora
Database: MapMan bin assignment (PLAZA 5.0)
Identifier: 22.3.1.3.3
Parent bin: Vesicle trafficking > post-Golgi trafficking > clathrin coated vesicle (CCV) machinery > AP-2 cargo adaptor complex

Genes assigned to this bin (1):
- Cc08_g02540
